A KEGG organism pathway
Organism: Bartonella quintana RM-11 (Prokaryotes > Bacteria > Alphaproteobacteria > Bartonella)
The steps and any description are KEGG's general ones. This genome's genes are matched to them by orthology.

## Reactions
  Propanoyl-CoA <=> Propionyladenylate. Propionyladenylate + CoA <=> AMP + Propanoyl-CoA (R00926, EC 6.2.1.1). Catalysed by acetyl-CoA synthetase: RM11_1134.
  Propionyladenylate <=> Propanoate. ATP + Propanoate <=> Diphosphate + Propionyladenylate (R01354, EC 6.2.1.1). Catalysed by acetyl-CoA synthetase: RM11_1134.
  Enzyme N6-(dihydrolipoyl)lysine => Enzyme N6-(lipoyl)lysine. Enzyme N6-(dihydrolipoyl)lysine + NAD+ <=> Enzyme N6-(lipoyl)lysine + NADH + H+ (R07618, EC 1.8.1.4). Catalysed by dihydrolipoyl dehydrogenase: RM11_0478, RM11_1235.
  Acetyl-CoA => Malonyl-CoA. ATP + Acetyl-CoA + HCO3- <=> ADP + Orthophosphate + Malonyl-CoA (R00742, EC 6.4.1.2). Catalysed by acetyl-CoA carboxylase, biotin carboxylase subunit: RM11_0621; acetyl-CoA carboxylase carboxyl transferase subunit alpha: RM11_1220; acetyl-CoA carboxylase carboxyl transferase subunit beta: RM11_0031; acetyl-CoA carboxylase biotin carboxyl carrier protein: RM11_0620.
  Succinate <=> Succinyl-CoA. ATP + Succinate + CoA <=> ADP + Orthophosphate + Succinyl-CoA (R00405, EC 6.2.1.5). Catalysed by succinyl-CoA synthetase alpha subunit: RM11_1238; succinyl-CoA synthetase beta subunit: RM11_1239.

Name of this pathway: Propanoate metabolism - Bartonella quintana RM-11
KEGG pathway bqr00640
Class: Metabolism > Carbohydrate metabolism
